Organism: Schrenkiella parvula
Source: MapMan bin assignment (PLAZA 5.0)

Genes assigned to this bin (1):
- Sp3g17260

MapMan bin: Protein homeostasis > autophagy > phagophore expansion > membrane shuttling > ATG9-2-18 membrane-recruiting complex > component ATG2
Identifier: 19.3.3.5.1.2
Parent bin: Protein homeostasis > autophagy > phagophore expansion > membrane shuttling > ATG9-2-18 membrane-recruiting complex
